Gut microbiome atlas model msp_0539: Terpenoid backbone biosynthesis
Organism: unclassified Roseburia (metagenomic species pangenome msp_0539)
16 reactions.
The model file names no subsystems; reactions are grouped by the subsystem or pathway that their identifiers have in BiGG, VMH, KEGG or MetaCyc, so a group may be only a fragment of its pathway.

1. (R)-Mevalonate:NAD+ oxidoreductase (CoA-acetylating), EC 1.1.1.88
   2 NAD + CoA + Mevalonic acid <=> 2 NADH + 2 H+ + HMG-CoA  (cytosol)

2. ATP:(R)-5-phosphomevalonate phosphotransferase, EC 2.7.4.2
   ATP + 5-phosphomevalonate <=> ADP + 5-diphosphomevalonate  (cytosol)

3. ATP:(R)-5-diphosphomevalonate carboxy-lyase (dehydrating), EC 4.1.1.33
   ATP + 5-diphosphomevalonate => ADP + Phosphate + CO2 + Isopentenyldiphosphate  (cytosol)

4. Isopentenyl-diphosphate delta3-delta2-isomerase, EC 5.3.3.2
   Isopentenyldiphosphate <=> DMAPP  (cytosol)

5. Dimethylallyl-diphosphate:isopentenyl-diphosphate, EC 2.5.1.1, 2.5.1.10, 2.5.1.29
   Isopentenyldiphosphate + DMAPP => PPi + Geranyldiphosphate  (cytosol)

6. Geranyl-diphosphate:isopentenyl-diphosphate geranyltrans-transferase, EC 2.5.1.1, 2.5.1.10, 2.5.1.29
   Isopentenyldiphosphate + Geranyldiphosphate => PPi + Farnesyldiphosphate  (cytosol)

7. trans,trans-Farnesyl-diphosphate:isopentenyl-diphosphate, EC 2.5.1.29
   Isopentenyldiphosphate + Farnesyldiphosphate => PPi + Geranylgeranyl diphosphate  (cytosol)

8. decaprenyl synthase, EC 2.5.1.91
   7 Isopentenyldiphosphate + Farnesyldiphosphate => 7 PPi + all trans Decaprenyl diphosphate  (cytosol)

9. di-trans,poly-cis-Decaprenyl-diphosphate:isopentenyl-diphosphate, EC 2.5.1.31
   7 Isopentenyldiphosphate + trans,trans,cis-Geranylgeranyl diphosphate => 7 PPi + Bactoprenyl diphosphate  (cytosol)

10. CTP: 2-C-Methyl-D-erythritol 4-phosphate cytidylyltransferase, EC 2.7.7.60
   CTP + 2-C-methyl-D-erythritol4-phosphate <=> PPi + 4--cytidine5-diphospho-2-C-methyl-D-erythritol  (cytosol)

11. ATP: 4-(Cytidine 5'-diphospho)-2-C-methyl-D-erythritol, EC 2.7.1.148
   ATP + 4--cytidine5-diphospho-2-C-methyl-D-erythritol <=> ADP + 2-phospho-4--cytidine5-diphospho-2-C-methyl-D-erythritol  (cytosol)

12. 2-Phospho-4-(cytidine 5'-diphospho)-2-C-methyl-D-erythritol, EC 4.6.1.12
   CMP + 2-C-methyl-D-erythritol2-4-cyclodiphosphate => 2-phospho-4--cytidine5-diphospho-2-C-methyl-D-erythritol  (cytosol)

13. 1-Deoxy-D-xylulose-5-phosphate isomeroreductase, EC 1.1.1.267
   NADP + 2-C-methyl-D-erythritol4-phosphate <=> NADPH + H+ + 1-deoxy-D-xylulose5-phosphate  (cytosol)

14. (E)-4-hydroxy-3-methylbut-2-en-1-yl-diphosphate:oxidized ferredoxinoxidoreductase (hydrating), EC 1.17.7.1
   2-C-methyl-D-erythritol2-4-cyclodiphosphate + 2 Reducedferredoxin <=> H2O + 1-Hydroxy-2-methyl-2-butenyl 4-diphosphate + 2 Oxidizedferredoxin  (cytosol)

15. isopentenyl-diphosphate:NAD(P)+ oxidoreductase, EC 1.17.1.2
   NADPH + H+ + 1-Hydroxy-2-methyl-2-butenyl 4-diphosphate => H2O + NADP + Isopentenyldiphosphate  (cytosol)

16. 1-hydroxy-2-methyl-2-(E)-butenyl 4-diphosphate reductase (dmpp), EC 1.17.1.2
   NADH + H+ + 1-Hydroxy-2-methyl-2-butenyl 4-diphosphate => H2O + NAD + DMAPP  (cytosol)